Organism: Streptomyces olivochromogenes. Proteins placed by automatic annotation (unreviewed entries).

Sub-pathway: CDP-diacylglycerol from sn-glycerol 3-phosphate
Step 3 of 3: phosphatidate cytidylyltransferase (EC 2.7.7.41). Genes: SO3561_03069 (A0A250VBK1)
  a 1,2-diacyl-sn-glycero-3-phosphate + CTP + H(+) = a CDP-1,2-diacyl-sn-glycerol + diphosphate [RHEA:16229]

Pathway: CDP-diacylglycerol biosynthesis (phospholipid metabolism) in Streptomyces olivochromogenes.
